Nonribosomal peptide structures - Paraburkholderia largidicola
KEGG pathway plad01054
Organism: Paraburkholderia largidicola (Prokaryotes > Bacteria > Betaproteobacteria > Paraburkholderia)
The steps and any description are KEGG's general ones. This genome's genes are matched to them by orthology.
Only part of this genome's gene assignments is listed here.
Class: Metabolism > Metabolism of terpenoids and polyketides

## Genes
* PPGU16_38190: hypothetical protein [K01779; EC 5.1.1.13]
